Pathway: Shigellosis - Citrobacter freundii CFNIH1
KEGG pathway cfd05131
Organism: Citrobacter freundii CFNIH1 (Prokaryotes > Bacteria > Enterobacteria > Citrobacter)
Genes are placed on KEGG's reference pathway by orthology. The organism may not use every step.
Class: Human Diseases > Infectious disease: bacterial

[Genes]
  CFNIH1_11045: flagellin [K02406]
  CFNIH1_20840: flagellin [K02406]
  CFNIH1_11230: fimbrial protein [K07345]
  CFNIH1_19655: fimbrial protein [K07345]
  CFNIH1_19670: ferrous iron transporter B [K07345]
  CFNIH1_20565: fimbrial protein [K07345]
